Lipoprotein biosynthesis (signal peptide cleavage) in Micromonospora haikouensis

Class: Protein modification. Proteins placed by automatic annotation (unreviewed entries).

Other members. Genes: lspA (TK50_23970, A0A0D0UPR1)
